ROS detoxification in Carnobacterium maltaromaticum ATCC 35586
Subsystem of AGORA2 Carnobacterium maltaromaticum ATCC 35586, a genome-scale metabolic model of Carnobacterium maltaromaticum ATCC 35586, version 2.01. It holds 3 reactions and 4 genes.

1. Superoxide Dismutase (SPODM), EC 1.15.1.1
   2 H+ + 2 superoxide → Hydrogen peroxide + O2  (cytosol)
   Genes: KQG_RS0115265

2. hydrogen peroxide reductase (thioredoxin) (THIORDXi), EC 1.11.1.7
   Hydrogen peroxide + Reduced thioredoxin → 2 H2O + Oxidized thioredoxin  (cytosol)
   Genes: KQG_RS0103500 or KQG_RS0114415

3. Hydrogen-Peroxide:Hydrogen-Peroxide Oxidoreductase Ec:1.11.1.6 (r0010)
   2 Hydrogen peroxide → 2 H2O + O2  (cytosol)
   Genes: KQG_RS0109730